AGORA2 Eggerthella lenta 28B: Lysine metabolism
Organism: Eggerthella lenta 28B
4 reactions and 8 genes.

- N2-Acetyl-L-aminoadipyl-delta-phosphate + NADPH => N2-Acetyl-L-aminoadipate semialdehyde + NADP+ + phosphate in the cytosol. Lysine biosynthesis AAA pathway 2/AcetylCoA to Lysine, encoded by Eggerthella_lenta_28B.CDS.1006_CDS or Eggerthella_lenta_28B.CDS.1006.
- H2O + Lysopine + NADP+ <=> H+ + L-lysine + NADPH + Pyruvate in the cytosol. N2-(D-1-carboxylethyl)-L-lysine:NADP+ oxidoreductase (L-lysine-forming), encoded by Eggerthella_lenta_28B.CDS.2725 or Eggerthella_lenta_28B.CDS.2725_CDS.
- meso-2,6-Diaminoheptanedioate + H+ => CO2 + L-lysine in the cytosol. diaminopimelate decarboxylase (EC 4.1.1.20), encoded by Eggerthella_lenta_28B.CDS.206 or Eggerthella_lenta_28B.CDS.206_CDS or Eggerthella_lenta_28B.CDS.2221_CDS or Eggerthella_lenta_28B.CDS.2221.
- L-2-Amino-6-oxopimelate => H2O + H+ + 2,3,4,5-Tetrahydrodipicolinate in the cytosol. L-2-Amino-6-oxopimelate conversion to 2,3,4,5-Tetrahydrodipicolinate (spontaneous), no gene assigned.